Organism: Pocillopora damicornis. Proteins placed by automatic annotation (unreviewed entries).

Other members. Genes: pdam_00009574 (A0A3M6UQJ4)

Pathway: phosphatidylinositol signaling pathway (signal transduction) in Pocillopora damicornis.
